Pathway: Lysine degradation - Fervidobacterium gondwanense
KEGG pathway fgw00310
Organism: Fervidobacterium gondwanense (Prokaryotes > Bacteria > Thermotogota > Fervidobacterium)
Projected from a reference pathway through KEGG orthologs, so not all of it need apply to this organism.
Only part of this genome's gene assignments is listed here.
Class: Metabolism > Amino acid metabolism

Reactions:
- Enzyme N6-(dihydrolipoyl)lysine => Enzyme N6-(lipoyl)lysine. Enzyme N6-(dihydrolipoyl)lysine + NAD+ <=> Enzyme N6-(lipoyl)lysine + NADH + H+ (R07618, EC 1.8.1.4). Catalysed by dihydrolipoyl dehydrogenase: lpdA (QO060_09270).
- L-Lysine <=> (3S)-3,6-Diaminohexanoate (R00461, EC 5.4.3.2). Catalysed by lysine 2,3-aminomutase: ablA (QO060_07795).
- Acetoacetate + Butanoyl-CoA => Acetoacetyl-CoA. Butanoyl-CoA + Acetoacetate <=> Butanoic acid + Acetoacetyl-CoA (R01365, EC 2.8.3.9). Catalysed by acetate CoA/acetoacetate CoA-transferase alpha subunit: atoD (QO060_07820).
